Organism: Oryza sativa Japonica Group
Source: MapMan bin assignment (MapMan store resource 541)

Genes assigned to this bin (3):
- LOC4350053 (alcohol dehydrogenase 1)
- LOC4350054 (alcohol dehydrogenase 2)
- LOC4350055 (alcohol dehydrogenase 2)

MapMan bin: Carbohydrate metabolism > fermentation > acetic acid biosynthesis > alcohol dehydrogenase (ADH)
Identifier: 3.11.1.2
Parent bin: Carbohydrate metabolism > fermentation > acetic acid biosynthesis
